Chromatin organisation > nucleosome remodeling > ETL1 chromatin remodeling complex
Populus trichocarpa, MapMan bin assignment (PLAZA 5.0)

Identifier: 12.4.6
Parent bin: Chromatin organisation > nucleosome remodeling
Child terms with annotated genes: Chromatin organisation > nucleosome remodeling > ETL1 chromatin remodeling complex > ATPase component Etl1 (1)

Chromatin organisation > nucleosome remodeling > ETL1 chromatin remodeling complex > ATPase component Etl1 (1):
Potri.010G099000
